Methane metabolism in Arachnia rubra
Subsystem of 1547448.3 (emmamglass/ProbioticsAndWomensHealth), a genome-scale metabolic model of Arachnia rubra. It holds 6 reactions and 10 genes.
The model file names no subsystems; reactions are grouped by the subsystem or pathway that their identifiers have in BiGG, VMH, KEGG or MetaCyc, so a group may be only a fragment of its pathway.
Gene identifiers with a prefix, such as rgl:CS053_14505, appear to be sequence matches in KEGG and can belong to other species.

1. 5,10-methylenetetrahydromethanopterin:glycine hydroxymethyltransferase, EC 2.1.2.-, 2.1.2.1
   H4MPT + L-Serine ⇌ 5,10-Methylenetetrahydromethanopterin + H2O + Glycine  (cytosol)
   Genes: rgl:CS053_14505 or ppc:HMPREF9154_0694 or roo:G5S37_21940

2. Coenzyme B:coenzyme M:methanophenazine oxidoreductase, EC 1.8.98.1
   CoM-S-S-CoB + Dihydromethanophenazine ⇌ HTP + Methanophenazine + CoM  (cytosol)
   Genes: mzi:HWN40_05290

3. Phosphofructokinase, EC 2.7.1.11
   ATP + D-fructose-6-phosphate ⇌ D-fructose-1,6-bisphosphate + ADP + H+  (cytosol)
   Genes: ppc:HMPREF9154_1217 or ppc:HMPREF9154_0041 or ppc:HMPREF9154_1493

4. Fructose-Bisphosphate Aldolase, Putative, EC 4.1.2.13
   Glycerone-phosphate + Glyceraldehyde3-phosphate ⇌ D-fructose-1,6-bisphosphate  (cytosol)
   Genes: ppc:HMPREF9154_0919

5. Formate dehydrogenase (NADP+), EC 1.17.1.10, 1.2.1.43
   NADP + Formate → NADPH + CO2  (cytosol)
   Genes: adg:Adeg_0156

6. (2S)-Lactyl-2-Diphospho-5'-Guanosine:7,8-Didemethyl-8-Hydroxy-5-Deazariboflavin Lactylphosphotransferase, EC 2.7.8.28
   7,8-didemethyl-8-hydroxy-5-deazariboflavin + lactyl-(2)-diphospho-(5')-guanosine → 10-[(2S,3S,4R)-5-{[(1S)-1-carboxylatoethyl phosphonato]oxy}-2,3,4-trihydroxypentyl]-8-hydroxy- 2,4-dioxo-2H,3H,4H,10H-pyrimido[4,5-b]quinolin-3-ide + H+ + GMP  (cytosol)
   Genes: pdx:Psed_1331